Organism: Gellertiella hungarica. Proteins placed by automatic annotation (unreviewed entries).

Sub-pathway: GDP-L-fucose from GDP-alpha-D-mannose
Step 2 of 2: GDP-L-fucose synthase (EC 1.1.1.271). Genes: fcl (GGR23_004178, A0A7W6JAP9)
  GDP-beta-L-fucose + NADP(+) = GDP-4-dehydro-alpha-D-rhamnose + NADPH + H(+) [RHEA:18885]

Pathway: GDP-L-fucose biosynthesis via de novo pathway (nucleotide-sugar biosynthesis) in Gellertiella hungarica.
